Inositol phosphate metabolism - Sporomusa silvacetica
KEGG pathway ssid00562
Organism: Sporomusa silvacetica (Prokaryotes > Bacteria > other Bacillota > Sporomusa)
Derived from the reference map by orthology, which does not show that the pathway is active here.
Only part of this genome's gene assignments is listed here.
Class: Metabolism > Carbohydrate metabolism

Reactions:
  myo-Inositol <=> 2,4,6/3,5-Pentahydroxycyclohexanone. myo-Inositol + NAD+ <=> 2,4,6/3,5-Pentahydroxycyclohexanone + NADH + H+ (R01183, EC 1.1.1.18). Catalysed by myo-inositol 2-dehydrogenase / D-chiro-inositol 1-dehydrogenase: iolX_1 (SPSIL_029750), iolG_1 (SPSIL_029820).
  2,4,6/3,5-Pentahydroxycyclohexanone <=> 3D-3,5/4-Trihydroxycyclohexane-1,2-dione. 2,4,6/3,5-Pentahydroxycyclohexanone <=> 3D-3,5/4-Trihydroxycyclohexane-1,2-dione + H2O (R02782, EC 4.2.1.44). Catalysed by inosose dehydratase: iolE (SPSIL_029830).
  2-Deoxy-5-keto-D-gluconic acid => 2-Deoxy-5-keto-D-gluconic acid 6-phosphate. 2-Deoxy-5-keto-D-gluconic acid + ATP <=> 2-Deoxy-5-keto-D-gluconic acid 6-phosphate + ADP (R05661, EC 2.7.1.92). Catalysed by 5-dehydro-2-deoxygluconokinase: iolC (SPSIL_029860).
  3-Oxopropanoate => Acetyl-CoA. 3-Oxopropanoate + CoA + NAD+ <=> Acetyl-CoA + CO2 + NADH + H+ (R00705, EC 1.2.1.18, 1.2.1.27). Catalysed by malonate-semialdehyde dehydrogenase (acetylating) / methylmalonate-semialdehyde dehydrogenase: mmsA (SPSIL_029880).
  3-Oxopropanoate => Acetyl-CoA. 3-Oxopropanoate + CoA + NADP+ <=> Acetyl-CoA + CO2 + NADPH + H+ (R00706, EC 1.2.1.18). Catalysed by malonate-semialdehyde dehydrogenase (acetylating) / methylmalonate-semialdehyde dehydrogenase: mmsA.
  Glycerone phosphate => D-Glyceraldehyde 3-phosphate. D-Glyceraldehyde 3-phosphate <=> Glycerone phosphate (R01015, EC 5.3.1.1). Catalysed by triosephosphate isomerase (TIM): tpiA (SPSIL_041610).
  1D-chiro-Inositol <=> 1-Keto-D-chiro-inositol. 1D-chiro-Inositol + NAD+ <=> 1-Keto-D-chiro-inositol + NADH + H+ (R09951, EC 1.1.1.369). Catalysed by myo-inositol 2-dehydrogenase / D-chiro-inositol 1-dehydrogenase: iolX_1, iolG_1.
